Organism: Marchantia polymorpha
Source: MapMan bin assignment (MapMan store resource 538)

Genes assigned to this bin (1):
- mapoly0063s0060

MapMan bin: Amino acid metabolism > amino acid degradation > branched-chain amino acids > branched-chain aminotransferase (BCAT)
Identifier: 4.6.7.1
Parent bin: Amino acid metabolism > amino acid degradation > branched-chain amino acids
